pyrimidine deoxyribonucleosides salvage

Organism: Ricinus communis
Source: CastorbeanCyc enzyme list, placed on PMN pathways by enzyme name (computationally predicted pathway/genome database)

Reactions in order:
1. H+ + H2O + 2'-deoxycytidine => 2'-deoxyuridine + ammonium (EC 3.5.4.5; CYTIDEAM-RXN)
   enzyme: deoxycytidine deaminase, encoded by 29912.T000107, 33255.T000001
2. 2'-deoxyuridine + ATP => H+ + dUMP + ADP (EC 2.7.1.145, 2.7.1.21; DURIDKI-RXN)
   no enzyme is linked to this step in the database
3. a 5,10-methylenetetrahydrofolate + dUMP => dTMP + a 7,8-dihydrofolate (EC 2.1.1.45; THYMIDYLATESYN-RXN)
   enzyme: thymidylate synthase, encoded by 30131.T000222, 30170.T000494
4. thymidine + ATP => H+ + dTMP + ADP (EC 2.7.1.145, 2.7.1.21; THYKI-RXN)
   enzyme: thymidine kinase, encoded by 56186.T000001, 29929.T000303, 29949.T000001, 30142.T000017, 29751.T000080, 29785.T000028, 29785.T000031, 29785.T000033, 29785.T000034, 29785.T000035, 29792.T000032, 29792.T000033, 29792.T000034
5. 2'-deoxycytidine + a nucleoside triphosphate => dCMP + a nucleoside diphosphate + H+ (EC 2.7.1.74; DEOXYCYTIDINE-KINASE-RXN)
   enzyme: 2'-deoxycytidine kinase, encoded by 29728.T000014
   follows step 1

Genes (18): 29912.T000107, 33255.T000001, 30131.T000222, 30170.T000494, 56186.T000001, 29929.T000303, 29949.T000001, 30142.T000017, 29751.T000080, 29785.T000028, 29785.T000031, 29785.T000033, 29785.T000034, 29785.T000035, 29792.T000032, 29792.T000033, 29792.T000034, 29728.T000014

Identifier: PWY-7199
Pathway class: Pyrimidine Nucleotide Salvage
Part of: superpathway of pyrimidine deoxyribonucleoside salvage
Linked pathways: dTMP -> pyrimidine deoxyribonucleotide phosphorylation; dCMP -> pyrimidine deoxyribonucleotide phosphorylation
Evidence in the reference record: computational

Summary (from the reference record of this pathway):
General Background Deoxyribonucleotides are synthesised de novo at the diphosphate level through reduction of the 2’-hydroxyl group of the corresponding ribonucleotides (see pyrimidine deoxyribonucleotides de novo biosynthesis I). This reduction is mediated by the key enzyme ribonucleoside-diphosphate reductase. The de novo synthesis of ribonucleotides is very expensive, and organisms have adapted to salvage potential precursors from their environment. Since nucleotides can not be imported into the cell due to the negative charge of the phosphate groups, salvage is limited to free bases and nucleosides. Salvage is very important for many types of organisms and cells. It has been shown that in quiescent or terminally differentiated mammalian cells, resting in the G0 phase, ribonucleotide reductase is not produced due to a block during transcription and the cells rely on salvage for deoxyribonucleotides for DNA repair [PMID 3044582, 1696835]. Similarly, the salvage pathway is the sole provider of deoxyribonucleotides to be used in DNA repair or mitochondrial DNA replication in G1 cells. Studies with the plant Arabidopsis thaliana showed that uracil salvage is necessary for early development [PMID 19563437] and that uridine salvage plays a crucial role in photoassimilate allocation and partioning [PMID 21828290]. The deoxyribonucleosides enter through the cell membrane by facilitated diffusion via a low affinity, high capacity, non-concentrative nucleoside carrier protein with a wide specificity, possessed by almost all animal cells [PMID 3048401]. The next step in the salvage pathway is the phosphorylation of the nucleosides to monophosphates. Once phosphorylation occurs, the nucleotides are trapped intracellularly due to their negative charge. About This Pathway Deoxyribonucleoside kinases salvage deoxyribonucleosides by phosphorylating them at the 5' position. The key enzymes in the salvage of pyrimidine deoxyribonucleosides are thymidine kinase (EC 2.7.1.21) (which also phosphorylates deoxyuridine) and deoxycytidine kinase (EC 2.7.1.74). This salvage pathway is well characterized in bacteria [PMID 402352], mammals [PMID 7494863], and plants [PMID 22897443]. Mammalian cells contain both of these kinases. In humans deoxycytidine kinase is encoded by the DCK gene, while two isozymes, encoded by TK1 and TK2, catalyze thymidine kinase activity [PMID 6281270, 8380161]. Arabidopsis thaliana posseses two thymidine kinase genes (TK1a and TK1b), and a broad substrate range deoxynucleoside kinase encoded by a single DNK gene that can phosphorylate both 2'-deoxyuridine and 2'-deoxycytidine [PMID 22897443]. Most eubacteria also employ this salvage pathway. However, some organisms, including Escherichia coli and Salmonella enterica enterica serovar Typhi, lack the enzyme that phosphorylates deoxycytidine. The yeast Saccharomyces cerevisiae does not have any deoxyribonucleoside kinases, and thus does not possess this pathway. In addition to these two kinases, the pathway also shows how 2'-deoxycytidine can be salvaged for the synthesis of deoxythymidine nucleotides. This is enabled by deamination to 2'-deoxyuridine, followed by phosphorylation by thymidine kinase to form dUMP. The latter can be converted directly to dTMP by the action of thymidylate synthase (EC 2.1.1.45).
